Dimethylallyl diphosphate biosynthesis in Streptomyces coelicoflavus

Class: Isoprenoid biosynthesis. Proteins placed by automatic annotation (unreviewed entries).

Sub-pathway: dimethylallyl diphosphate from (2E)-4-hydroxy-3-methylbutenyl diphosphate
Step 1 of 1: 4-hydroxy-3-methylbut-2-enyl diphosphate reductase (EC 1.17.7.4). Genes: ispH (G3I46_13785, A0A6N9ULY5)
  dimethylallyl diphosphate + 2 oxidized [2Fe-2S]-[ferredoxin] + H2O = (2E)-4-hydroxy-3-methylbut-2-enyl diphosphate + 2 reduced [2Fe-2S]-[ferredoxin] + 2 H(+) [RHEA:24825]
  isopentenyl diphosphate + 2 oxidized [2Fe-2S]-[ferredoxin] + H2O = (2E)-4-hydroxy-3-methylbut-2-enyl diphosphate + 2 reduced [2Fe-2S]-[ferredoxin] + 2 H(+) [RHEA:24488]

Sub-pathway: dimethylallyl diphosphate from isopentenyl diphosphate
Step 1 of 1: isopentenyl-diphosphate Delta-isomerase (EC 5.3.3.2). Genes: idi (G3I46_27255, A0A6N9URA0)
  isopentenyl diphosphate = dimethylallyl diphosphate [RHEA:23284]
